One subsystem of AGORA2 Erysipelothrix rhusiopathiae ATCC 19414, a genome-scale metabolic model of Erysipelothrix rhusiopathiae ATCC 19414, version 2.01: 55 reactions and 31 genes.

1. 2,3-Cyclic UMP 3-nucleotidohydrolase, EC 3.1.4.16
   2,3-cyclic UMP(1-) + Water => 3-UMP(2-) + proton  (cytosol)
   Genes: HMPREF0357_RS00065

2. 2,3-Cyclic CMP 3-nucleotidohydrolase, EC 3.1.4.16
   2,3-Cyclic CMP + Water => 3-cmp + proton  (cytosol)
   Genes: HMPREF0357_RS00065

3. 2,3-Cyclic AMP 3-nucleotidohydrolase, EC 3.1.4.16
   2,3-Cyclic AMP + Water => 3-AMP(2-) + proton  (cytosol)
   Genes: HMPREF0357_RS00065

4. 2,3-Cyclic GMP 3-nucleotidohydrolase, EC 3.1.4.16
   2,3-Cyclic GMP + Water => 3-GMP + proton  (cytosol)
   Genes: HMPREF0357_RS00065

5. Adenylate Kinase, EC 2.7.4.3
   AMP + ATP <=> 2 ADP  (cytosol)
   Genes: HMPREF0357_RS06175

6. Adenylate Cyclase, EC 4.6.1.1
   ATP => 3,5-cyclic AMP(1-) + Diphosphate  (cytosol)
   Genes: HMPREF0357_RS03280 or HMPREF0357_RS03280

7. ADPribose Diphosphatase, EC 3.6.1.13
   ADPribose + Water => AMP + 2 proton + alpha-D-Ribose 5-phosphate  (cytosol)
   Genes: HMPREF0357_RS03410

8. 3, 5-Bisphosphate Nucleotidase, EC 3.1.3.7, 3.1.3.97
   Water + adenosine 3,5-bismonophosphate(4-) => AMP + hydrogenphosphate  (cytosol)

9. ATPcytidine 5-Phosphotransferase, EC 2.7.1.213, 2.7.1.48
   ATP + Cytidine => ADP + CMP + proton  (cytosol)
   Genes: HMPREF0357_RS00320

10. cytidine kinase (GTP), EC 2.7.1.213, 2.7.1.48
   Cytidine + GTP => CMP + GDP + proton  (cytosol)
   Genes: HMPREF0357_RS00320

11. ITPcytidine 5-phosphotransferase, EC 2.7.4.14
   Cytidine + ITP(3-) => CMP + proton + IDP(3-)  (cytosol)
   Genes: HMPREF0357_RS02460

12. Cytidylate Kinase (CMP), EC 2.7.4.14, 2.7.4.25
   ATP + CMP <=> ADP + CDP  (cytosol)
   Genes: HMPREF0357_RS02460

13. Ribonucleoside-Diphosphate Reductase (CDP), EC 1.17.4.1
   CDP + Reduced thioredoxin => dCDP + Water + Oxidized thioredoxin  (cytosol)
   Genes: HMPREF0357_RS07030 and HMPREF0357_RS07020 and HMPREF0357_RS07025

14. Cytidylate Kinase (dCMP), EC 2.7.4.13, 2.7.4.14, 2.7.4.25
   ATP + dCMP <=> ADP + dCDP  (cytosol)
   Genes: HMPREF0357_RS02460

15. Deoxyuridine Kinase (ATP:Deoxyuridine), EC 2.7.1.145, 2.7.1.21
   ATP + Deoxyuridine => ADP + dUMP + proton  (cytosol)
   Genes: HMPREF0357_RS03815

16. Thymidylate Synthase, EC 2.1.1.45
   dUMP + 5,10-Methylenetetrahydrofolate => 7,8-Dihydrofolate + dTMP  (cytosol)
   Genes: HMPREF0357_RS02680

17. DTMP Kinase, EC 2.7.4.12, 2.7.4.13, 2.7.4.9
   ATP + dTMP => ADP + dTDP  (cytosol)
   Genes: HMPREF0357_RS03420

18. Nucleoside-Diphosphate Kinase (ATP:dTDP), EC 2.7.4.6
   ATP + dTDP <=> ADP + dTTP  (cytosol)

19. Deoxyuridine Phosphorylase, EC 2.4.2.1, 2.4.2.2, 2.4.2.3, 2.4.2.4
   Deoxyuridine + hydrogenphosphate <=> 2-Deoxy-D-ribose 1-phosphate + uracil  (cytosol)
   Genes: HMPREF0357_RS05285 or HMPREF0357_RS02670

20. Inosine hydrolase, EC 3.2.2.8
   Water + Inosine => Hypoxanthine + D-ribose  (cytosol)
   Genes: HMPREF0357_RS05275 or HMPREF0357_RS03525 or HMPREF0357_RS04545 or HMPREF0357_RS04555

21. Nucleoside-Diphosphate Kinase (ATP:GDP), EC 2.7.4.6
   ATP + GDP <=> ADP + GTP  (cytosol)

22. Nucleoside-Diphosphate Kinase (ATP:UDP), EC 2.7.4.6
   ATP + UDP <=> ADP + UTP  (cytosol)

23. CTP Synthase (NH3), EC 6.3.4.2
   ATP + Ammonium + UTP => ADP + CTP + 2 proton + hydrogenphosphate  (cytosol)
   Genes: HMPREF0357_RS03720

24. ribonucleoside-triphosphate reductase (CTP), EC 1.17.4.2
   CTP + Reduced thioredoxin => dCTP + Water + Oxidized thioredoxin  (cytosol)
   Genes: HMPREF0357_RS08295

25. UTPcytidine 5-phosphotransferase, EC 2.7.1.48
   Cytidine + UTP => CMP + proton + UDP  (cytosol)
   Genes: HMPREF0357_RS00320

26. ribonucleoside-triphosphate reductase (UTP), EC 1.17.4.2
   Reduced thioredoxin + UTP => dUTP + Water + Oxidized thioredoxin  (cytosol)
   Genes: HMPREF0357_RS08295

27. 5-Nucleotidase (AMP), EC 3.1.3.5
   AMP + Water => Adenosine + hydrogenphosphate  (cytosol)
   Genes: HMPREF0357_RS07480 or HMPREF0357_RS06245

28. Purine-Nucleoside Phosphorylase (Adenosine), EC 2.4.2.1
   Adenosine + hydrogenphosphate <=> Adenine + alpha-D-Ribose 1-phosphate  (cytosol)
   Genes: HMPREF0357_RS05285

29. adenine deaminase, EC 3.5.4.2
   Adenine + Water + proton => Hypoxanthine + Ammonium  (cytosol)
   Genes: HMPREF0357_RS02080

30. Purine-Nucleoside Phosphorylase (Xanthosine), EC 2.4.2.-, 2.4.2.1
   hydrogenphosphate + xanthosine <=> alpha-D-Ribose 1-phosphate + Xanthine  (cytosol)
   Genes: HMPREF0357_RS05285

31. Ribonucleoside-Diphosphate Reductase (ADP), EC 1.17.4.1
   ADP + Reduced thioredoxin => dADP + Water + Oxidized thioredoxin  (cytosol)
   Genes: HMPREF0357_RS07030 and HMPREF0357_RS07020 and HMPREF0357_RS07025

32. guanylate kinase (GMPdATP), EC 2.7.4.8
   dATP + GMP <=> dADP + GDP  (cytosol)
   Genes: HMPREF0357_RS02855

33. ATP:AMP Phosphotransferase Ec:2.7.4.11
   ATP + dAMP(2-) <=> ADP + dADP  (cytosol)
   Genes: HMPREF0357_RS06175

34. Ribonucleoside-Diphosphate Reductase (GDP), EC 1.17.4.1
   GDP + Reduced thioredoxin => dGDP + Water + Oxidized thioredoxin  (cytosol)
   Genes: HMPREF0357_RS07020 and HMPREF0357_RS07030 and HMPREF0357_RS07025

35. Deoxyguanylate Kinase (dGMP:ATP), EC 2.7.4.12, 2.7.4.13, 2.7.4.8
   ATP + dGMP <=> ADP + dGDP  (cytosol)
   Genes: HMPREF0357_RS02855

36. Ribonucleoside-Diphosphate Reductase (UDP), EC 1.17.4.1
   Reduced thioredoxin + UDP => dUDP + Water + Oxidized thioredoxin  (cytosol)
   Genes: HMPREF0357_RS07025 and HMPREF0357_RS07030 and HMPREF0357_RS07020

37. ribonucleoside-triphosphate reductase (ATP), EC 1.17.4.2
   ATP + Reduced thioredoxin => dATP + Water + Oxidized thioredoxin  (cytosol)
   Genes: HMPREF0357_RS08295

38. ribonucleoside-triphosphate reductase (GTP), EC 1.17.4.2
   GTP + Reduced thioredoxin => dGTP + Water + Oxidized thioredoxin  (cytosol)
   Genes: HMPREF0357_RS08295

39. Nucleoside triphosphate tripolyhydrolase, EC 3.1.5.1
   dGTP + Water => Deoxyguanosine + triphosphate(5-)  (cytosol)
   Genes: HMPREF0357_RS03700

40. ATP:Deoxyguanosine 5-Phosphotransferase, EC 2.7.1.113
   ATP + Deoxyguanosine => ADP + dGMP + proton  (cytosol)
   Genes: HMPREF0357_RS00050 and HMPREF0357_RS00050

41. 5-Nucleotidase (dGMP), EC 3.1.3.5, 3.1.3.89
   dGMP + Water => Deoxyguanosine + hydrogenphosphate  (cytosol)
   Genes: HMPREF0357_RS06245 or HMPREF0357_RS07480

42. adenylate kinase (Inorganic triphosphate), EC 2.7.4.3
   AMP + triphosphate(5-) <=> ADP + Diphosphate  (cytosol)
   Genes: HMPREF0357_RS06175

43. Thymidine Kinase (ATP:Thymidine), EC 2.7.1.145, 2.7.1.21
   ATP + Thymidine => ADP + dTMP + proton  (cytosol)
   Genes: HMPREF0357_RS03815

44. uridylate kinase (UMP), EC 2.7.4.22
   ATP + UMP => ADP + UDP  (cytosol)

45. Adenylosuccinate Synthase, EC 6.3.4.4
   L-aspartate + GTP + IMP => N6-(1,2-Dicarboxyethyl)-AMP + GDP + 2 proton + hydrogenphosphate  (cytosol)
   Genes: HMPREF0357_RS00060

46. Deoxyadenosine Kinase, EC 2.7.1.145, 2.7.1.74, 2.7.1.76
   ATP + 2-deoxyadenosine => ADP + dAMP(2-) + proton  (cytosol)
   Genes: HMPREF0357_RS00050 and HMPREF0357_RS00050

47. 5-Nucleotidase (dAMP), EC 3.1.3.5, 3.1.3.89
   dAMP(2-) + Water => 2-deoxyadenosine + hydrogenphosphate  (cytosol)
   Genes: HMPREF0357_RS06245 or HMPREF0357_RS07480

48. Guanylate Kinase (GMP:ATP), EC 2.7.4.8
   ATP + GMP <=> ADP + GDP  (cytosol)
   Genes: HMPREF0357_RS02855

49. GMP Reductase, EC 1.7.1.7
   GMP + 2 proton + Nicotinamide adenine dinucleotide phosphate - reduced => IMP + Nicotinamide adenine dinucleotide phosphate + Ammonium  (cytosol)
   Genes: HMPREF0357_RS03435

50. IMP Dehydrogenase, EC 1.1.1.205
   Water + IMP + Nicotinamide adenine dinucleotide => proton + Nicotinamide adenine dinucleotide - reduced + Xanthosine 5-phosphate  (cytosol)
   Genes: HMPREF0357_RS05490 or HMPREF0357_RS01530

51. GMP Synthase, EC 6.3.5.2
   ATP + L-glutamine + Water + Xanthosine 5-phosphate => AMP + L-glutamate + GMP + 2 proton + Diphosphate  (cytosol)
   Genes: HMPREF0357_RS05495

52. 5-Nucleotidase (GMP), EC 3.1.3.5
   GMP + Water => Guanosine + hydrogenphosphate  (cytosol)
   Genes: HMPREF0357_RS06245 or HMPREF0357_RS07480

53. Guanosine ribohydrolase, EC 3.2.2.1
   Guanosine + Water => Guanine + D-ribose  (cytosol)
   Genes: HMPREF0357_RS05275 or HMPREF0357_RS04555 or HMPREF0357_RS03525 or HMPREF0357_RS04545

54. 5-Nucleotidase (XMP), EC 3.1.3.5
   Water + Xanthosine 5-phosphate => hydrogenphosphate + xanthosine  (cytosol)
   Genes: HMPREF0357_RS07480 or HMPREF0357_RS06245

55. Xanthosine hydrolase, EC 3.2.2.8
   Water + xanthosine => D-ribose + Xanthine  (cytosol)
   Genes: HMPREF0357_RS05275 or HMPREF0357_RS04555 or HMPREF0357_RS03525 or HMPREF0357_RS04545

Subsystem: Nucleotide interconversion